Clusters of the STRING functional association network
Organism: Vibrio scophthalmi

Pentose-phosphate shunt, non-oxidative branch, and Dehydrogenase E1 component: ANS84262.1, tktA, ANS84862.1, ANS86868.1, ANS86873.1
Pentose-phosphate shunt, oxidative branch, and D-gluconate metabolic process: ANS83968.1, ANS83969.1, gntK, edd, gntZ, pglS, g6pD
Mixed, incl. Pentose and glucuronate interconversions, and KDPG and KHG aldolase: lacA, ANS84924.1, kduD, ANS84926.1, kdgK, ANS84928.1, ANS84929.1, ANS85620.1, ANS87180.1, ANS87181.1
Pentose and glucuronate interconversions, and Bacterial transcriptional regulator: ANS84924.1, kduD, kdgK, ANS87180.1, ANS87181.1
Mixed, incl. Glycogen metabolic process, and Maltose transmembrane transporter activity: ugp2, ANS85073.1, alaE, glgA, glgC, ANS86135.1, glgB, malQ, ANS86797.1, malT, potE, treX, amyA, ANS87418.1, ANS87419.1, ANS87420.1, ANS87421.1, ANS87422.1, ANS87423.1, ANS87426.1, ANS87427.1, ANS87428.1, ANS87429.1, glgC-2, ANS87861.1, ANS88031.1
Glycogen metabolic process, and 4-alpha-glucanotransferase: ugp2, glgA, glgC, ANS86135.1, glgB, malQ, ANS86797.1, potE, treX, amyA, ANS87426.1, ANS87427.1, ANS87428.1, glgC-2, ANS87861.1, ANS88031.1
Glycogen metabolic process, and 4-alpha-glucanotransferase: ugp2, glgA, glgC, ANS86135.1, glgB, malQ, ANS86797.1, treX, ANS87427.1, ANS87428.1, glgC-2
4-alpha-glucanotransferase, and Glycoside hydrolase, family 13, N-terminal: glgB, malQ, ANS86797.1, treX, ANS87427.1
Maltose transmembrane transporter activity, and Disaccharide binding: ANS87418.1, ANS87419.1, ANS87420.1, ANS87421.1, ANS87422.1, ANS87423.1
Amino sugar and nucleotide sugar metabolism, and Chitin binding: glmU, ANS84129.1, ANS84497.1, chbP, ANS84499.1, gspK, ANS84501.1, glmM, nagZ, manB-2, ANS85266.1, ANS85288.1, ANS85486.1, nagA, cutC, gbpA, glmS, nagB, ANS86801.1, ANS86857.1, manA, gmpP, ANS87491.1, ANS87768.1, manA-2, ANS87898.1, ANS87930.1
Glycoside hydrolase superfamily, and Six-hairpin glycosidase superfamily: ANS84129.1, chbP, ANS84499.1, ANS84501.1, nagZ, ANS85266.1, ANS85288.1, gbpA, ANS86801.1, ANS87491.1, ANS87898.1
Beta-hexosaminidase, and Chitin-binding domain type 3: ANS84129.1, chbP, ANS84499.1, ANS85288.1, ANS86801.1
Mixed, incl. Alpha-D-phosphohexomutase superfamily, and N-acetylglucosamine metabolic process: glmU, ANS84497.1, gspK, glmM, nagA, glmS, nagB, ANS86857.1, manA, gmpP, manA-2, ANS87930.1
Mixed, incl. N-acetylglucosamine metabolic process, and GlmS/AgaS, SIS domain 1: glmU, gspK, glmM, nagA, glmS, nagB, ANS86857.1
Mannose-6-phosphate isomerase, and Alpha-D-phosphohexomutase superfamily: ANS84497.1, manA, gmpP, manA-2, ANS87930.1
tRNA synthetase class II core domain (G, H, P, S and T), and Leucyl-tRNA synthetase, Domain 2: larS, sarS, darS, harS, tarS
Mixed, incl. The UbiC transcription regulator-associated (UTRA) domain is a conserved ligand-binding domain that has a similar fold to PUBMED:12757941. It is believed to modulate activity of bacterial transcription factors in response to binding small molecules., and Carbohydrate binding: ANS84860.1, ANS85749.1, rbsK, ANS85890.1, ANS85891.1, ANS85892.1, ANS86260.1, ANS86311.1, ANS86811.1, lyxK, ANS86813.1, ANS86814.1, araG, ANS86816.1, ANS87097.1, rbsD, yihV, ANS87217.1, ANS87218.1, ANS87220.1, dhaK, ANS87551.1
Mixed, incl. ABC transporter, permease, and Periplasmic binding protein domain: lyxK, ANS86813.1, ANS86814.1, araG, ANS86816.1, rbsD, yihV, ANS87217.1, ANS87218.1, ANS87220.1, ANS87551.1
ABC transporter, permease, and Carbohydrate kinase, FGGY: lyxK, ANS86813.1, ANS86814.1, araG, ANS86816.1
Mixed, incl. Ribokinase/fructokinase, and D-ribose metabolic process: rbsD, yihV, ANS87217.1, ANS87218.1, ANS87220.1
The UbiC transcription regulator-associated (UTRA) domain is a conserved ligand-binding domain that has a similar fold to PUBMED:12757941. It is believed to modulate activity of bacterial transcription factors in response to binding small molecules., and Permease for cytosine/purines, uracil, thiamine, allantoin: ANS84860.1, ANS85749.1, rbsK, ANS85890.1, ANS85891.1, ANS85892.1, ANS87097.1
Mixed, incl. DeoR C terminal sensor domain, and PEGA domain: manB, ANS84849.1, ANS84850.1, ANS84916.1, ANS85045.1, ANS85252.1, hdhA, ANS86573.1, ANS86739.1, ppkA, ANS86875.1, ANS87007.1, ANS87338.1, ANS87606.1, ANS87607.1, aslA, ANS87652.1, ANS87653.1
DeoR C terminal sensor domain, and CoA-binding: manB, ANS84916.1, ANS85045.1, ANS85252.1, hdhA, ANS86573.1, ANS86875.1, ANS87007.1, ANS87338.1, ANS87606.1, ANS87607.1
DeoR C terminal sensor domain: ANS84916.1, ANS86573.1, ANS86875.1, ANS87007.1, ANS87338.1
PEGA domain, and Sulfatase: ANS86739.1, ppkA, aslA, ANS87652.1, ANS87653.1
Mixed, incl. Glycerolipid metabolism, and Glycerophospholipid metabolism: dgkA, plsB, ANS83938.1, dgkA-2, ANS84202.1, gpsA, ANS84263.1, plsC, hprA, glxK, ANS84487.1, ANS84488.1, ANS84542.1, ANS84543.1, plsX, ANS85268.1, ANS85336.1, ANS85338.1, glcD, icmT, glpQ, aqpZ, ANS86304.1, plsY, glpC, glpB, glpA, ANS87337.1, glpK, ANS87340.1, glpK-2, glpA-2
Glycerolipid metabolism, and glycerol-3-phosphate dehydrogenase (quinone) activity: dgkA, plsB, ANS83938.1, dgkA-2, ANS84202.1, gpsA, plsC, plsX, ANS85268.1, glpQ, plsY, glpC, glpB, glpA, ANS87337.1, glpK, ANS87340.1, glpK-2, glpA-2
Alditol phosphate metabolic process, and Phospholipid biosynthesis: plsB, gpsA, plsC, plsX, glpQ, plsY, glpC, glpB, glpA, ANS87337.1, glpK, ANS87340.1, glpK-2, glpA-2
glycerol-3-phosphate dehydrogenase (quinone) activity, and glycerol-3-phosphate biosynthetic process: gpsA, glpC, glpB, glpA, glpA-2
Glycerol kinase activity, and Fluid transport: glpQ, ANS87337.1, glpK, ANS87340.1, glpK-2
DAGK family, and Glycosyl transferases group 1: dgkA, ANS83938.1, dgkA-2, ANS84202.1, ANS85268.1
Mixed, incl. Glycine zipper, and Lactate dehydrogenase activity: ANS84263.1, hprA, ANS85336.1, ANS85338.1, glcD, icmT
Mixed, incl. RpiR-like, SIS domain, and cAMP: ANS85220.1, ANS85221.1, ANS85225.1, ANS85226.1, ANS85227.1, ANS85316.1, ANS85318.1, ANS85319.1, ANS85320.1, ANS85321.1, ANS85531.1, ANS86802.1, ANS86803.1, ANS86806.1, ANS86850.1, ANS86974.1, ANS86976.1, ANS87469.1, ANS87470.1, ANS87531.1
Mixed, incl. RpiR-like, SIS domain, and cAMP: ANS85316.1, ANS85318.1, ANS85319.1, ANS85320.1, ANS85321.1, ANS85531.1, ANS86802.1, ANS86803.1, ANS86806.1, ANS86850.1, ANS86974.1, ANS86976.1, ANS87531.1
RpiR-like, SIS domain, and NUDIX domain: ANS85316.1, ANS85531.1, ANS86850.1, ANS86974.1, ANS86976.1, ANS87531.1
Mixed, incl. SIS domain, and Response to oxidative stress: ANS85220.1, ANS85221.1, ANS85225.1, ANS85226.1, ANS85227.1
Phosphorelay sensor kinase activity, and OmpR/PhoB-type DNA-binding domain: pleD, ANS84091.1, envZ, ANS84118.1, ANS84507.1, arcB, arcB-2, ANS84624.1, ANS84832.1, evgS, ANS85187.1, ANS85189.1, baeS, cpxA, ANS85573.1, ANS85630.1, ANS85664.1, luxN, evgS-2, ANS85896.1, ANS85946.1, ANS85988.1, phoR, ANS86235.1, ANS86383.1, barA, ANS86686.1, cpxA-2, ANS86693.1, ANS86698.1, ANS86904.1, ANS86905.1, ANS87231.1, ANS87265.1, ANS87273.1, ANS87274.1, rsbW, cqsS, ANS87397.1, ANS87398.1, ANS87424.1, ANS87543.1, luxQ, torS, ANS87569.1, ANS87641.1, ANS87642.1, ANS87868.1
Phosphorelay sensor kinase activity, and OmpR/PhoB-type DNA-binding domain: pleD, ANS84091.1, envZ, ANS84118.1, ANS84507.1, arcB, arcB-2, ANS84624.1, ANS84832.1, evgS, ANS85187.1, ANS85189.1, baeS, cpxA, ANS85573.1, ANS85630.1, ANS85664.1, luxN, evgS-2, ANS85896.1, ANS85946.1, ANS85988.1, ANS86383.1, barA, ANS86686.1, cpxA-2, ANS87231.1, ANS87265.1, cqsS, ANS87397.1, ANS87398.1, ANS87424.1, ANS87543.1, luxQ, torS, ANS87569.1, ANS87641.1, ANS87642.1
Mixed, incl. DEAD/DEAH box helicase domain, and S1 domain: rho, rhlB, rsmB, rph, vacB, hrpB, rlmE, ANS84963.1, rnd, rne, hrpA, rsmF, hrpB-2, ANS85684.1, srmB, pnp, tmcA, dbpA, ANS87332.1, dbpA-2, ANS88036.1
Phosphorelay sensor kinase activity, and OmpR/PhoB-type DNA-binding domain: pleD, ANS84091.1, envZ, ANS84118.1, ANS84507.1, arcB, arcB-2, ANS84624.1, ANS84832.1, evgS, ANS85187.1, ANS85189.1, baeS, ANS85630.1, ANS85664.1, luxN, evgS-2, ANS85896.1, ANS85946.1, ANS85988.1, barA, ANS87231.1, ANS87265.1, cqsS, ANS87397.1, ANS87398.1, ANS87424.1, ANS87543.1, luxQ, torS, ANS87569.1, ANS87641.1, ANS87642.1
